DTTP biosynthesis in Massariosphaeria phaeospora

Class: Pyrimidine metabolism. Proteins placed by automatic annotation (unreviewed entries).

Member: thymidylate synthase (EC 2.1.1.45). Genes: BDV95DRAFT_625423 (A0A7C8IQA2)
  dUMP + (6R)-5,10-methylene-5,6,7,8-tetrahydrofolate = 7,8-dihydrofolate + dTMP [RHEA:12104]
